Organism: Rhodobacter capsulatus SB 1003. Proteins placed by automatic annotation (unreviewed entries).

Sub-pathway: UDP-N-acetyl-alpha-D-glucosamine from N-acetyl-alpha-D-glucosamine 1-phosphate
Step 1 of 1: UDP-N-acetylglucosamine diphosphorylase (EC 2.7.7.23); glucosamine-1-phosphate N-acetyltransferase (EC 2.3.1.157). Genes: glmU (RCAP_rcc01501, D5ATF7)
  N-acetyl-alpha-D-glucosamine 1-phosphate + UTP + H(+) = UDP-N-acetyl-alpha-D-glucosamine + diphosphate [RHEA:13509]
  alpha-D-glucosamine 1-phosphate + acetyl-CoA = N-acetyl-alpha-D-glucosamine 1-phosphate + CoA + H(+) [RHEA:13725]

Pathway: UDP-N-acetyl-alpha-D-glucosamine biosynthesis (nucleotide-sugar biosynthesis) in Rhodobacter capsulatus SB 1003.
